Pathway: Lipopolysaccharide biosynthesis - Fusobacterium watanabei
KEGG pathway fwt00540
Organism: Fusobacterium watanabei (Prokaryotes > Bacteria > Fusobacteriota > Fusobacterium)
The steps and any description are KEGG's general ones. This genome's genes are matched to them by orthology.
Only part of this genome's gene assignments is listed here.
Class: Metabolism > Glycan biosynthesis and metabolism

Lipopolysaccharide (LPS) is the major component of the outer membrane of Gram-negative bacteria consisting of three domains: a hydrophobic anchor called lipid A, a non-repeating core oligosaccharide (OS) and a repetitive glycan polymer called O-antigen or O-polysaccharide (O-PS). The enzymes for the biosynthesis of lipid A are well conserved among Gram-negative bacterial species. The core OS connecting lipid A with O-antigen is divided into inner and outer parts. Five core types, K-12 and R1-R4, are identified in Escherichia coli, with the common inner part composed of Kdo (ketodeoxyoctulosonic acid) and Hep (heptose) residues and the outer part made of various sugar residues. O-antigen is the most variable part used for serotyping of pathogenic Escherichia coli, where about 170 types are known. All three domains are involved in toxicity, pathogenicity, antimicrobial resistance and other activities.

KDO2-lipid A biosynthesis, Raetz pathway, LpxL-LpxM type (module M00060, partly present):
Step 1: UDP-N-acetyl-alpha-D-glucosamine => UDP-3-O-(3-hydroxytetradecanoyl)-N-acetylglucosamine. (3R)-3-Hydroxytetradecanoyl-[acyl-carrier protein] + UDP-N-acetyl-alpha-D-glucosamine <=> Acyl-carrier protein + UDP-3-O-(3-hydroxytetradecanoyl)-N-acetylglucosamine (R04567, EC 2.3.1.129). Catalysed by UDP-N-acetylglucosamine acyltransferase: lpxA (CCUG74246_05995).
Step 2: UDP-3-O-(3-hydroxytetradecanoyl)-N-acetylglucosamine => UDP-3-O-(3-hydroxytetradecanoyl)-D-glucosamine. UDP-3-O-(3-hydroxytetradecanoyl)-N-acetylglucosamine + H2O <=> UDP-3-O-(3-hydroxytetradecanoyl)-D-glucosamine + Acetate (R04587, EC 3.5.1.108). Catalysed by UDP-3-O-[3-hydroxymyristoyl] N-acetylglucosamine deacetylase: lpxC (CCUG74246_05985).
Step 3: UDP-3-O-(3-hydroxytetradecanoyl)-D-glucosamine => UDP-2,3-bis(3-hydroxytetradecanoyl)glucosamine. Reaction R04550.
Step 4: UDP-2,3-bis(3-hydroxytetradecanoyl)glucosamine => Lipid X. Reaction R04549.
Step 5: UDP-2,3-bis(3-hydroxytetradecanoyl)glucosamine + Lipid X => Lipid A disaccharide. UDP-2,3-bis(3-hydroxytetradecanoyl)glucosamine + Lipid X <=> UDP + Lipid A disaccharide (R04606, EC 2.4.1.182). Catalysed by lipid-A-disaccharide synthase: lpxB (CCUG74246_06005).
Step 6: Lipid A disaccharide => 2,3,2'3'-Tetrakis(3-hydroxytetradecanoyl)-D-glucosaminyl-1,6-beta-D-glucosamine 1,4'-bisphosphate. ATP + Lipid A disaccharide <=> ADP + 2,3,2'3'-Tetrakis(3-hydroxytetradecanoyl)-D-glucosaminyl-1,6-beta-D-glucosamine 1,4'-bisphosphate (R04657, EC 2.7.1.130). Catalysed by tetraacyldisaccharide 4'-kinase: lpxK (CCUG74246_08450).
Step 7: 2,3,2'3'-Tetrakis(3-hydroxytetradecanoyl)-D-glucosaminyl-1,6-beta-D-glucosamine 1,4'-bisphosphate => 3-Deoxy-D-manno-octulosonyl-lipid IV(A). 2,3,2'3'-Tetrakis(3-hydroxytetradecanoyl)-D-glucosaminyl-1,6-beta-D-glucosamine 1,4'-bisphosphate + CMP-3-deoxy-D-manno-octulosonate <=> 3-Deoxy-D-manno-octulosonyl-lipid IV(A) + CMP (R04658, EC 2.4.99.12). Catalysed by 3-deoxy-D-manno-octulosonic-acid transferase: trmB (CCUG74246_01100).
Step 8: 3-Deoxy-D-manno-octulosonyl-lipid IV(A) => KDO2-lipid IVA. 3-Deoxy-D-manno-octulosonyl-lipid IV(A) + CMP-3-deoxy-D-manno-octulosonate <=> KDO2-lipid IVA + CMP (R05074, EC 2.4.99.13). Catalysed by 3-deoxy-D-manno-octulosonic-acid transferase: trmB.
Step 9: KDO2-lipid IVA => Lauroyl-KDO2-lipid IV(A). Reaction R05146.
Step 10: Lauroyl-KDO2-lipid IV(A) => KDO2-lipid A. Reaction R05075.

Further reactions:
- 3-Deoxy-D-manno-octulosonyl-lipid IV(A) + CMP-3-deoxy-D-manno-octulosonate <=> Di[3-deoxy-D-manno-octulosonyl]-lipid IV(A) + CMP (R06285, EC 2.4.99.13). Catalysed by 3-deoxy-D-manno-octulosonic-acid transferase: trmB.
